L-lysine biosynthesis via DAP pathway in Pseudidiomarina indica

Class: Amino-acid biosynthesis. Proteins placed by automatic annotation (unreviewed entries).

Sub-pathway: (S)-tetrahydrodipicolinate from L-aspartate
Step 1 of 4: aspartate kinase (EC 2.7.2.4); homoserine dehydrogenase (EC 1.1.1.3). Genes: SAMN02927930_01539 (A0A1G6D4W1)
  L-aspartate + ATP = 4-phospho-L-aspartate + ADP [RHEA:23776]
  L-homoserine + NADP(+) = L-aspartate 4-semialdehyde + NADPH + H(+) [RHEA:15761]
  L-homoserine + NAD(+) = L-aspartate 4-semialdehyde + NADH + H(+) [RHEA:15757]
Step 2 of 4: aspartate-semialdehyde dehydrogenase (EC 1.2.1.11). Genes: asd (SAMN02927930_01863, A0A1G6DS42)
  L-aspartate 4-semialdehyde + phosphate + NADP(+) = 4-phospho-L-aspartate + NADPH + H(+) [RHEA:24284]
Step 3 of 4: 4-hydroxy-tetrahydrodipicolinate synthase (EC 4.3.3.7). Genes: dapA (SAMN02927930_00391, A0A1G6AQ04)
  L-aspartate 4-semialdehyde + pyruvate = (2S,4S)-4-hydroxy-2,3,4,5-tetrahydrodipicolinate + H2O + H(+) [RHEA:34171]
Step 4 of 4: 4-hydroxy-tetrahydrodipicolinate reductase (EC 1.17.1.8). Genes: dapB (SAMN02927930_01782, A0A1G6DM96)
  (S)-2,3,4,5-tetrahydrodipicolinate + NAD(+) + H2O = (2S,4S)-4-hydroxy-2,3,4,5-tetrahydrodipicolinate + NADH + H(+) [RHEA:35323]
  (S)-2,3,4,5-tetrahydrodipicolinate + NADP(+) + H2O = (2S,4S)-4-hydroxy-2,3,4,5-tetrahydrodipicolinate + NADPH + H(+) [RHEA:35331]

Sub-pathway: LL-2,6-diaminopimelate from (S)-tetrahydrodipicolinate (succinylase route)
Step 1 of 3: 2,3,4,5-tetrahydropyridine-2,6-dicarboxylate N-succinyltransferase (EC 2.3.1.117). Genes: dapD (SAMN02927930_00312, A0A1G6AEW4)
  (S)-2,3,4,5-tetrahydrodipicolinate + succinyl-CoA + H2O = (S)-2-succinylamino-6-oxoheptanedioate + CoA [RHEA:17325]
Step 3 of 3: succinyl-diaminopimelate desuccinylase (EC 3.5.1.18). Genes: dapE (SAMN02927930_00386, A0A1G6APG6)
  N-succinyl-(2S,6S)-2,6-diaminopimelate + H2O = (2S,6S)-2,6-diaminopimelate + succinate [RHEA:22608]

Sub-pathway: DL-2,6-diaminopimelate from LL-2,6-diaminopimelate
Step 1 of 1: diaminopimelate epimerase (EC 5.1.1.7). Genes: dapF (SAMN02927930_01489, A0A1G6D2H1)
  (2S,6S)-2,6-diaminopimelate = meso-2,6-diaminopimelate [RHEA:15393]

Sub-pathway: L-lysine from DL-2,6-diaminopimelate
Step 1 of 1: diaminopimelate decarboxylase (EC 4.1.1.20). Genes: lysA (SAMN02927930_01488, A0A1G6D248)
  meso-2,6-diaminopimelate + H(+) = L-lysine + CO2 [RHEA:15101]
